MapMan bin: Secondary metabolism > terpenoids > carotenoid biosynthesis > carotenes
Species: Salvia bowleyana
Database: MapMan bin assignment (PLAZA 5.0)
Identifier: 9.1.6.1
Parent bin: Secondary metabolism > terpenoids > carotenoid biosynthesis
Child terms with annotated genes: Secondary metabolism > terpenoids > carotenoid biosynthesis > carotenes > phytoene synthase (PSY) (3); Secondary metabolism > terpenoids > carotenoid biosynthesis > carotenes > phytoene desaturase (PDS) (1); Secondary metabolism > terpenoids > carotenoid biosynthesis > carotenes > zeta-carotene isomerase (Z-ISO) (1); Secondary metabolism > terpenoids > carotenoid biosynthesis > carotenes > zeta-carotene desaturase (ZDS) (1); Secondary metabolism > terpenoids > carotenoid biosynthesis > carotenes > lycopene epsilon cyclase (LCY-e) (1); Secondary metabolism > terpenoids > carotenoid biosynthesis > carotenes > lycopene beta cyclase (LCY-b) (1)

Secondary metabolism > terpenoids > carotenoid biosynthesis > carotenes > phytoene synthase (PSY) (3):
SalBow6G1127, SalBow5G1991, SalBow5G5378

Secondary metabolism > terpenoids > carotenoid biosynthesis > carotenes > phytoene desaturase (PDS) (1):
SalBow6G3918

Secondary metabolism > terpenoids > carotenoid biosynthesis > carotenes > zeta-carotene isomerase (Z-ISO) (1):
- SalBow6G4530

Secondary metabolism > terpenoids > carotenoid biosynthesis > carotenes > zeta-carotene desaturase (ZDS) (1):
SalBow3G4548

Secondary metabolism > terpenoids > carotenoid biosynthesis > carotenes > lycopene epsilon cyclase (LCY-e) (1):
SalBow1G4112

Secondary metabolism > terpenoids > carotenoid biosynthesis > carotenes > lycopene beta cyclase (LCY-b) (1):
- SalBow6G3353
